Biotin biosynthesis in Crenobacter intestini

Class: Cofactor biosynthesis. Proteins placed by automatic annotation (unreviewed entries).

Sub-pathway: 7,8-diaminononanoate from 8-amino-7-oxononanoate (SAM route)
Step 1 of 1: adenosylmethionine--8-amino-7-oxononanoate transaminase (EC 2.6.1.62). Genes: bioA (E5K04_03825, A0A4T0V3L8)
  (8S)-8-amino-7-oxononanoate + S-adenosyl-L-methionine = S-adenosyl-4-methylsulfanyl-2-oxobutanoate + (7R,8S)-7,8-diammoniononanoate [RHEA:16861]

Sub-pathway: biotin from 7,8-diaminononanoate
Step 1 of 2: dethiobiotin synthase (EC 6.3.3.3). Genes: bioD (E5K04_11620, A0A4T0UR83)
  (7R,8S)-7,8-diammoniononanoate + CO2 + ATP = (4R,5S)-dethiobiotin + ADP + phosphate + 3 H(+) [RHEA:15805]
Step 2 of 2: biotin synthase (EC 2.8.1.6). Genes: bioB (E5K04_02740, A0A4T0V3Y7)
  (4R,5S)-dethiobiotin + (sulfur carrier)-SH + 2 reduced [2Fe-2S]-[ferredoxin] + 2 S-adenosyl-L-methionine = (sulfur carrier)-H + biotin + 2 5'-deoxyadenosine + 2 L-methionine + 2 oxidized [2Fe-2S]-[ferredoxin] [RHEA:22060]

Not placed at a step:
Member: malonyl-[acyl-carrier protein] O-methyltransferase (EC 2.1.1.197). Genes: bioC (E5K04_02765, A0A4T0V342)
  malonyl-[ACP] + S-adenosyl-L-methionine = malonyl-[ACP] methyl ester + S-adenosyl-L-homocysteine [RHEA:17105]
Member: 8-amino-7-oxononanoate synthase (EC 2.3.1.47). Genes: bioF (E5K04_02745, A0A4T0V347)
  6-carboxyhexanoyl-[ACP] + L-alanine + H(+) = (8S)-8-amino-7-oxononanoate + holo-[ACP] + CO2 [RHEA:42288]
Member: pimeloyl-[acyl-carrier protein] methyl ester esterase (EC 3.1.1.85). Genes: bioH (E5K04_02760, A0A4T0V3X4)
  6-carboxyhexanoyl-[ACP] methyl ester + H2O = 6-carboxyhexanoyl-[ACP] + methanol + H(+) [RHEA:42700]
